Mureine biosynthesis in Sulfuritortus calidifontis J1A

Genome GCF_003967275.1 (Betaproteobacteria); 11 of 11 orthologous groups present.

- MurA, UDP-N-acetylglucosamine enolpyruvyl transferase (COG0766; EC 2.5.1.7): EL388_RS07630 (WP_126461878.1, 421 aa)
- MurB, UDP-N-acetylmuramate dehydrogenase (COG0812; 1.3.1.98): EL388_RS11725 (WP_232019126.1, 349 aa)
- MurC, UDP-N-acetylmuramate-alanine ligase (COG0773; EC 6.3.2.8): EL388_RS00800 (WP_126458209.1, 503 aa), EL388_RS11730 (WP_126463591.1, 465 aa)
- MurD, UDP-N-acetylmuramoylalanine-D-glutamate ligase (COG0771; EC 6.3.2.9): EL388_RS11745 (WP_126463594.1, 493 aa)
- MurE, UDP-N-acetylmuramyl tripeptide synthase (COG0769; EC 6.3.2.13): EL388_RS07205 (WP_126461661.1, 856 aa), EL388_RS11760 (WP_165919181.1, 495 aa)
- MurF, UDP-N-acetylmuramyl pentapeptide synthase (COG0770; EC 6.3.2.10): EL388_RS11755 (WP_126463596.1, 456 aa)
- Rfe, UDP-N-acetylmuramyl pentapeptide phosphotransferase/UDP-N-acetylglucosamine-1-phosphate transferase (COG0472; EC 2.7.8.13): EL388_RS11750 (WP_126463595.1, 361 aa), EL388_RS12350 (WP_126463691.1, 372 aa)
- MurG, UDP-N-acetylglucosamine:LPS N-acetylglucosamine transferase (COG0707; EC 2.4.1.227): EL388_RS11735 (WP_126463592.1, 357 aa)
- MurI, Glutamate racemase (COG0796; EC 5.1.1.3): EL388_RS03515 (WP_126459670.1, 268 aa)
- DdlA, D-alanine-D-alanine ligase (COG1181; EC 6.3.2.4): EL388_RS07200 (WP_126461658.1, 730 aa), EL388_RS07205 (WP_126461661.1, 856 aa), EL388_RS11720 (WP_126463590.1, 303 aa)
- Alr, Alanine racemase (COG0787; EC 5.1.1.1): EL388_RS02040 (WP_126458863.1, 356 aa)
